L-proline biosynthesis in Peribacillus saganii

Class: Amino-acid biosynthesis. Proteins placed by automatic annotation (unreviewed entries).

Sub-pathway: L-glutamate 5-semialdehyde from L-glutamate
Step 1 of 2: glutamate 5-kinase (EC 2.7.2.11). Genes: proB (D0469_05870, A0A372LRL1)
  L-glutamate + ATP = L-glutamyl 5-phosphate + ADP [RHEA:14877]
Step 2 of 2: glutamate-5-semialdehyde dehydrogenase (EC 1.2.1.41). Genes: proA (D0469_05865, A0A372LQF6)
  L-glutamate 5-semialdehyde + phosphate + NADP(+) = L-glutamyl 5-phosphate + NADPH + H(+) [RHEA:19541]

Sub-pathway: L-glutamate 5-semialdehyde from L-ornithine
Step 1 of 1: ornithine aminotransferase (EC 2.6.1.13). Genes: rocD (D0469_08310, A0A372LRV9)
  a 2-oxocarboxylate + L-ornithine = L-glutamate 5-semialdehyde + an L-alpha-amino acid [RHEA:13877]

Sub-pathway: L-proline from L-glutamate 5-semialdehyde
Step 1 of 1: pyrroline-5-carboxylate reductase (EC 1.5.1.2). Genes: proC (D0469_20625, A0A372L9L2)
  L-proline + NAD(+) = (S)-1-pyrroline-5-carboxylate + NADH + 2 H(+) [RHEA:14105]
  L-proline + NADP(+) = (S)-1-pyrroline-5-carboxylate + NADPH + 2 H(+) [RHEA:14109]
Step 1 of 1: pyrroline-5-carboxylate reductase (EC 1.5.1.2). Genes: proC (D0469_01570, A0A372LV28)
  L-proline + NADP(+) = (S)-1-pyrroline-5-carboxylate + NADPH + 2 H(+) [RHEA:14109]
  L-proline + NAD(+) = (S)-1-pyrroline-5-carboxylate + NADH + 2 H(+) [RHEA:14105]
